Methylamine degradation in Pseudomonas knackmussii B13

Class: One-carbon metabolism. Proteins placed by automatic annotation (unreviewed entries).

Other members. Genes: mauE (PKB_2658, A0A024HG50), mauD (PKB_2657, A0A024HH97)
